Lipopolysaccharide biosynthesis in Alkalimonas amylolytica

Class: Bacterial outer membrane biogenesis. Proteins placed by automatic annotation (unreviewed entries).

Member: 3-deoxy-8-phosphooctulonate synthase (EC 2.5.1.55). Genes: kdsA (SAMN04488051_10615, A0A1H4DSR1)
  D-arabinose 5-phosphate + phosphoenolpyruvate + H2O = 3-deoxy-alpha-D-manno-2-octulosonate-8-phosphate + phosphate [RHEA:14053]
Member: Kdo2-lipid IVA acyltransferase (EC 2.3.1.241). Genes: lpxL (SAMN04488051_101314, A0A1H3XMQ4)
  an alpha-Kdo-(2->4)-alpha-Kdo-(2->6)-lipid IVA + a fatty acyl-[ACP] = an alpha-Kdo-(2->4)-alpha-Kdo-(2->6)-(acyl)-lipid IVA + holo-[ACP] [RHEA:69396]
